C21-steroid hormone metabolism in Papio anubis

Class: Lipid metabolism. Proteins placed by automatic annotation (unreviewed entries).

Member: cholesterol monooxygenase (side-chain-cleaving) (EC 1.14.15.6). Genes: CYP11A1 (A0A096NMQ3)
  6 reduced [adrenodoxin] + cholesterol + 3 O2 + 6 H(+) = 4-methylpentanal + pregnenolone + 6 oxidized [adrenodoxin] + 4 H2O [RHEA:35739]
  (22R)-hydroxycholesterol + 2 reduced [adrenodoxin] + O2 + 2 H(+) = (20R,22R)-20,22-dihydroxycholesterol + 2 oxidized [adrenodoxin] + H2O [RHEA:34339]
  (20R,22R)-20,22-dihydroxycholesterol + 2 reduced [adrenodoxin] + O2 + 2 H(+) = 4-methylpentanal + pregnenolone + 2 oxidized [adrenodoxin] + 2 H2O [RHEA:34343]
  2 reduced [adrenodoxin] + cholesterol + O2 + 2 H(+) = (22R)-hydroxycholesterol + 2 oxidized [adrenodoxin] + H2O [RHEA:34335]
